Histamine H1 Receptor Activation (SMP0108013, PW109054)

Organism: Rattus norvegicus
Category: Metabolite Pathway / Signaling
Propagated by homology from PW064412

Summary
Histamine is a ubiquitous messenger molecule released from mast cells, basophils, enterochromaffin-like cells, and neurons. Its various actions are mediated by histamine receptors H1, H2, H3, and H4. Histamine receptor H1 belongs to the family of G-protein-coupled receptors (GPCRs), and it is expressed in smooth muscles, on vascular endothelial cells, in the heart, and in the central nervous system. It is linked to an intracellular G-protein (Gαq) that activates phospholipase C and the phosphatidylinositol (PIP2) signalling pathway which promotes inflammatory processes through calcium ion release and expression of the NF-κB immune response transcription factor. H1-antihistamines inactivate the H1 receptor and are administered to attenuate inflammatory process in order to treat conditions such as allergic rhinitis, allergic conjunctivitis, and urticaria. Upon binding by histamine, the H1 receptor allosterically activates the G-protein by exchanging GDP for GTP at the G-protein's alpha subunit (Gαq). This results in the dissociation of a Gαq-GTP monomer and a Gβγ dimer from the receptor . Gαq-GTP activates phospholipase C-beta which cleaves the membrane lipid phosphatidylinositol 4,5-bisphosphate (PIP2) into the secondary messengers inositol 1,4,5-trisphosphate (IP3) and diacylglycerol (DAG). IP3 diffuses through the cytoplasm to the ER and binds to the inositol 1,4,5-trisphosphate (Ins3P) receptor, releasing calcium from the endoplasmic reticulum into the cytoplasm. An increase in the calcium concentration results in increased mediator release and decreased mast cell stability. Both calcium and DAG activate the kinase activity of protein kinase C beta (PKC). Among many other functions, PKC activates NF-κB. This leads to increased antigen presentation and increased expression of pro-inflammatory cytokines, cell adhesion molecules, and chemotactic factors.

Proteins
1-phosphatidylinositol 4,5-bisphosphate phosphodiesterase beta-1 (Plcb1, P10687); Inositol 1,4,5-trisphosphate receptor type 1 (Itpr1, Q62869); Guanine nucleotide-binding protein G(q) subunit alpha (Gnaq, P82471); Guanine nucleotide-binding protein G(I)/G(S)/G(O) subunit gamma-8 (Gng8, P63077); Histamine H1 receptor (Hrh1, P31390); Protein kinase C beta type (Prkcb, P68403); Guanine nucleotide-binding protein G(I)/G(S)/G(T) subunit beta-1 (Gnb1, Q9QWG8); Nuclear factor NF-kappa-B p105 subunit (Nfkb1, Q63369)

Metabolites
1,2-diacyl-sn-glycerol; Calcium; Guanosine diphosphate; Guanosine triphosphate; Histamine; Inositol 1,4,5-trisphosphate; Water; phosphatidylinositol 4,5-bisphosphate

Steps
1. Transport: Calcium [Endoplasmic Reticulum] => Calcium [Cytoplasm]; transporter: Inositol 1,4,5-trisphosphate receptor type 1 (Itpr1)
2. Water + phosphatidylinositol 4,5-bisphosphate => 1,2-diacyl-sn-glycerol + Inositol 1,4,5-trisphosphate; catalysed by 1-phosphatidylinositol 4,5-bisphosphate phosphodiesterase beta-1 (Plcb1); in Cell Membrane
3. Histamine H1 receptor (Rattus norvegicus)_Gαq (Rattus norvegicus)_Guanosine diphosphate_Gβγ (Rattus norvegicus) (Gnaq, Gng8, Gnb1, Hrh1) => Guanosine triphosphate_Gαq (Rattus norvegicus) (Gnaq) + Histamine_Histamine H1 receptor (Rattus norvegicus) (Hrh1) + Gβγ (Gng8, Gnb1); in Cell Membrane

Regulation
Histamine activates (+) [Histamine H1 receptor:Gαq:Guanosine diphosphate:Gβγ]
Calcium activates (+) protein kinase C beta
1,2-Diacyl-sn-glycerol activates (+) protein kinase C beta
Inositol 1,4,5-trisphosphate activates (+) Inositol 1,4,5-trisphosphate receptor type 1 (Itpr1)
[Guanosine triphosphate:Gαq] activates (+) Phospholipase C, beta 1
protein kinase C beta activates (+) Nuclear factor NF-kappa-B p105 subunit (Nfkb1)

Linked pathways
Mast Cells Release Histamine via Histamine

References
PMID 3390863, PMID 8454637, PMID 22673903, PMID 9221795, PMID 15489334, PMID 7896821, PMID 7678492, PMID 1333286, PMID 2165071, PMID 1849282, PMID 9073177, PMID 3755379, PMID 2428667, PMID 3345563, PMID 8161377